Phytohormone action > signalling peptides > CRP (cysteine-rich-peptide) category > EPF/EPFL-peptide activity
Oryza sativa Japonica Group, MapMan bin assignment (MapMan store resource 541)

Identifier: 11.10.2.3
Parent bin: Phytohormone action > signalling peptides > CRP (cysteine-rich-peptide) category
Child terms with annotated genes: Phytohormone action > signalling peptides > CRP (cysteine-rich-peptide) category > EPF/EPFL-peptide activity > EPF/EPFL-precursor polypeptide (13); Phytohormone action > signalling peptides > CRP (cysteine-rich-peptide) category > EPF/EPFL-peptide activity > ERF-peptide receptor (ER) (2); Phytohormone action > signalling peptides > CRP (cysteine-rich-peptide) category > EPF/EPFL-peptide activity > EPF-peptide co-receptor (TMM) (1)

Phytohormone action > signalling peptides > CRP (cysteine-rich-peptide) category > EPF/EPFL-peptide activity > EPF/EPFL-precursor polypeptide (13):
LOC107275690, LOC107277763, LOC107278124, LOC107278660, LOC4324345, LOC4330776, LOC4331706, LOC4339100, LOC4342336, LOC4345878, LOC9271431, LOC_Os08g41360, LOC_Os11g37190

Phytohormone action > signalling peptides > CRP (cysteine-rich-peptide) category > EPF/EPFL-peptide activity > ERF-peptide receptor (ER) (2):
LOC4340000 LOC4340427

Phytohormone action > signalling peptides > CRP (cysteine-rich-peptide) category > EPF/EPFL-peptide activity > EPF-peptide co-receptor (TMM) (1):
LOC107276638
